A KEGG organism pathway
Organism: Pseudomonas pergaminensis (Prokaryotes > Bacteria > other Gammaproteobacteria > Pseudomonas)
Derived from the reference map by orthology, which does not show that the pathway is active here.
Only part of this genome's gene assignments is listed here.

Reactions:
  Palmitoyl-CoA => Hexadecanoic acid. Palmitoyl-CoA + H2O <=> CoA + Hexadecanoic acid (R01274, EC 3.1.2.2, 3.1.2.20, 3.1.2.-). Catalysed by acyl-CoA thioesterase I: KUA23_08845; acyl-CoA thioesterase II: tesB (KUA23_26175); acyl-CoA thioesterase: KUA23_29590.
  Stearoyl-CoA => Oleoyl-CoA. Stearoyl-CoA + 2 Ferrocytochrome b5 + Oxygen + 2 H+ <=> Oleoyl-CoA + 2 Ferricytochrome b5 + 2 H2O (R02222, EC 1.14.19.1). Catalysed by stearoyl-CoA desaturase (Delta-9 desaturase): desA (KUA23_00955).
  Palmitoyl-CoA => Palmitoleoyl-CoA. Palmitoyl-CoA + 2 Ferrocytochrome b5 + Oxygen + 2 H+ <=> Palmitoleoyl-CoA + 2 Ferricytochrome b5 + 2 H2O (R12173, EC 1.14.19.1). Catalysed by stearoyl-CoA desaturase (Delta-9 desaturase): desA.

This pathway is Biosynthesis of unsaturated fatty acids - Pseudomonas pergaminensis.
KEGG pathway ppeg01040
Class: Metabolism > Lipid metabolism
